Tryptophan metabolism in Clostridium lavalense NLAE zl G277
Subsystem of AGORA2 Clostridium lavalense NLAE zl G277, a genome-scale metabolic model of Clostridium lavalense NLAE zl G277, version 2.01. It holds 9 reactions and 8 genes.

1. anthranilate synthase (ANS), EC 4.1.3.27
   chorismate + L-glutamine => anthranilate + L-glutamate + proton + Pyruvate  (cytosol)
   Genes: BMY83_RS13545 and BMY83_RS13540

2. anthranilate phosphoribosyltransferase (ANPRT), EC 2.4.2.18
   anthranilate + 5-Phospho-alpha-D-ribose 1-diphosphate => Diphosphate + N-(5-Phospho-D-ribosyl)anthranilate  (cytosol)
   Genes: BMY83_RS13550

3. phosphoribosylanthranilate isomerase (PRAI), EC 5.3.1.24
   N-(5-Phospho-D-ribosyl)anthranilate <=> 1-(2-Carboxyphenylamino)-1-deoxy-D-ribulose 5-phosphate  (cytosol)
   Genes: BMY83_RS13560

4. indole-3-glycerol-phosphate synthase (IGPS), EC 4.1.1.48
   1-(2-Carboxyphenylamino)-1-deoxy-D-ribulose 5-phosphate + proton => C-(3-Indolyl)-glycerol 3-phosphate + Carbon dioxide + Water  (cytosol)
   Genes: BMY83_RS13555

5. tryptophan synthase (indoleglycerol phosphate) (TRPS1), EC 4.2.1.20
   C-(3-Indolyl)-glycerol 3-phosphate + L-serine => Glyceraldehyde 3-phosphate + Water + L-tryptophan  (cytosol)
   Genes: BMY83_RS13570 and BMY83_RS13565

6. (1S,2R)-1-C-(indol-3-yl)glycerol 3-phosphate (TRPS3r), EC 4.2.1.20
   C-(3-Indolyl)-glycerol 3-phosphate <=> Glyceraldehyde 3-phosphate + Indole  (cytosol)
   Genes: BMY83_RS13570 and BMY83_RS13565

7. tryptophan synthase (indole) (TRPS2), EC 4.2.1.122, 4.2.1.20
   Indole + L-serine => Water + L-tryptophan  (cytosol)
   Genes: BMY83_RS13570 and BMY83_RS13565

8. Tryptophanase (L-tryptophan) irreversible (TRPAS2i)
   Water + L-tryptophan => Indole + Ammonium + Pyruvate  (cytosol)
   Genes: BMY83_RS13255

9. anthranilate synthase 2 (ANS2), EC 4.1.3.27
   chorismate + Ammonium => anthranilate + Water + proton + Pyruvate  (cytosol)
   Genes: BMY83_RS13540 and BMY83_RS13545

Genes: BMY83_RS13550, BMY83_RS13545, BMY83_RS13540, BMY83_RS13555, BMY83_RS13560, BMY83_RS13255, BMY83_RS13570, BMY83_RS13565